Organism: Citrus clementina
Source: MapMan bin assignment (PLAZA 5.0)

Genes assigned to this bin (1):
- LOC18051300 (diphosphomevalonate decarboxylase MVD2, peroxisomal)

MapMan bin: Secondary metabolism > terpenoids > mevalonate pathway > mevalonate diphosphate decarboxylase
Identifier: 9.1.1.6
Parent bin: Secondary metabolism > terpenoids > mevalonate pathway
